Tryptophan metabolism in Coprococcus eutactus ERR1022477
Subsystem of AGORA2 Coprococcus eutactus ERR1022477, a genome-scale metabolic model of Coprococcus eutactus ERR1022477, version 2.01. It holds 9 reactions and 8 genes.

1. Acetyl Coenzyme A C-Acetyltransferase, EC 2.3.1.9
   2 Acetyl-CoA <=> Acetoacetyl-CoA + CoA  (cytosol)
   Genes: ERR1022477.contigs.RAST.CDS.2256 or ERR1022477.contigs.RAST.CDS.2256
   Rhea 21039; KEGG R00238; MetaNetX MNXR95194

2. anthranilate synthase, EC 4.1.3.27
   chorismate + L-glutamine => anthranilate + L-glutamate + H+ + Pyruvate  (cytosol)
   Genes: ERR1022477.contigs.RAST.CDS.816 and ERR1022477.contigs.RAST.CDS.817
   MetaNetX MNXR32743

3. anthranilate phosphoribosyltransferase, EC 2.4.2.18
   anthranilate + 5-Phospho-alpha-D-ribose 1-diphosphate => Diphosphate + N-(5-Phospho-D-ribosyl)anthranilate  (cytosol)
   Genes: ERR1022477.contigs.RAST.CDS.815
   MetaNetX MNXR68365

4. phosphoribosylanthranilate isomerase, EC 5.3.1.24
   N-(5-Phospho-D-ribosyl)anthranilate <=> 1-(2-Carboxyphenylamino)-1-deoxy-D-ribulose 5-phosphate  (cytosol)
   Genes: ERR1022477.contigs.RAST.CDS.327
   MetaNetX MNXR4422

5. indole-3-glycerol-phosphate synthase, EC 4.1.1.48
   1-(2-Carboxyphenylamino)-1-deoxy-D-ribulose 5-phosphate + H+ => C-(3-Indolyl)-glycerol 3-phosphate + CO2 + H2O  (cytosol)
   Genes: ERR1022477.contigs.RAST.CDS.814
   MetaNetX MNXR3091

6. tryptophan synthase (indoleglycerol phosphate), EC 4.2.1.20
   C-(3-Indolyl)-glycerol 3-phosphate + L-serine => Glyceraldehyde 3-phosphate + H2O + L-tryptophan  (cytosol)
   Genes: ERR1022477.contigs.RAST.CDS.812 and ERR1022477.contigs.RAST.CDS.813
   MetaNetX MNXR7565

7. (1S,2R)-1-C-(indol-3-yl)glycerol 3-phosphate, EC 4.2.1.20
   C-(3-Indolyl)-glycerol 3-phosphate <=> Glyceraldehyde 3-phosphate + Indole  (cytosol)
   Genes: ERR1022477.contigs.RAST.CDS.812 and ERR1022477.contigs.RAST.CDS.813
   MetaNetX MNXR9546

8. tryptophan synthase (indole), EC 4.2.1.122, 4.2.1.20
   Indole + L-serine => H2O + L-tryptophan  (cytosol)
   Genes: ERR1022477.contigs.RAST.CDS.812 and ERR1022477.contigs.RAST.CDS.813

9. anthranilate synthase 2, EC 4.1.3.27
   chorismate + Ammonium => anthranilate + H2O + H+ + Pyruvate  (cytosol)
   Genes: ERR1022477.contigs.RAST.CDS.817 and ERR1022477.contigs.RAST.CDS.816
   MetaNetX MNXR81688